Organism: Secale cereale
Source: MapMan bin assignment (PLAZA 5.0)

Genes assigned to this bin (1):
- GWHGASIY024997

MapMan bin: Vesicle trafficking > post-Golgi trafficking > clathrin coated vesicle (CCV) machinery > AP-5 cargo adaptor complex > medium subunit mu (AP5M)
Identifier: 22.3.1.6.3
Parent bin: Vesicle trafficking > post-Golgi trafficking > clathrin coated vesicle (CCV) machinery > AP-5 cargo adaptor complex
